L-serine biosynthesis in Aquibium oceanicum

Class: Amino-acid biosynthesis. Proteins placed by automatic annotation (unreviewed entries).

Sub-pathway: L-serine from 3-phospho-D-glycerate
Step 1 of 3: phosphoglycerate dehydrogenase (EC 1.1.1.95). Genes: BSQ44_23830 (A0A1L3SXB7)
  (2R)-3-phosphoglycerate + NAD(+) = 3-phosphooxypyruvate + NADH + H(+) [RHEA:12641]
Step 2 of 3: phosphoserine transaminase (EC 2.6.1.52). Genes: BSQ44_23840 (A0A1L3SXH0)
  O-phospho-L-serine + 2-oxoglutarate = 3-phosphooxypyruvate + L-glutamate [RHEA:14329]
Step 3 of 3: phosphoserine phosphatase (EC 3.1.3.3). Genes: BSQ44_13535 (A0A1L3SSA9)
  O-phospho-L-serine + H2O = L-serine + phosphate [RHEA:21208]
  O-phospho-D-serine + H2O = D-serine + phosphate [RHEA:24873]
